Pathway: Viral life cycle - HIV-1 - Microbacterium aurantiacum
KEGG pathway mcw03250
Organism: Microbacterium aurantiacum (Prokaryotes > Bacteria > Actinomycetota > Microbacterium)
Projected from a reference pathway through KEGG orthologs, so not all of it need apply to this organism.
Only part of this genome's gene assignments is listed here.
Class: Genetic Information Processing > Information processing in viruses

Genes:
* A8L33_03840: peptidylprolyl isomerase [K03767; EC 5.2.1.8]
